A KEGG organism pathway
Organism: Candidatus Planktophila versatilis (Prokaryotes > Bacteria > Actinomycetota > Planktophila)
Derived from the reference map by orthology, which does not show that the pathway is active here.

## Interactions and regulation (reference wiring, genes placed by orthology)
- A1sIA79_01780 [iscS]/A1sIA79_03720 [iscS] activates A1sIA79_00435 [TST].
- A1sIA79_01040 [moaD] binds A1sIA79_04920 [moeZR].
- A1sIA79_01780 [iscS]/A1sIA79_03720 [iscS] activates A1sIA79_04920 [moeZR].

## Genes
- A1sIA79_01780: cysteine desulfurase [K04487; EC 2.8.1.7]
- A1sIA79_03720: cysteine desulfurase [K04487; EC 2.8.1.7]
- A1sIA79_00435: thiosulfate/3-mercaptopyruvate sulfurtransferase [K01011; EC 2.8.1.1, 2.8.1.2]
- A1sIA79_01785: tRNA-specific 2-thiouridylase [K00566; EC 2.8.1.13]
- A1sIA79_01040: XTP/dITP diphosphohydrolase [K03636]
- A1sIA79_04920: adenylyltransferase and sulfurtransferase [K21147; EC 2.7.7.80, 2.7.7.-, 2.8.1.11, 2.8.1.-]
- cysM (A1sIA79_01045): cysteine synthase B [K21148; EC 2.5.1.113]
- A1sIA79_01035: ribonuclease PH [K21140; EC 3.13.1.6]

This pathway is Sulfur relay system - Candidatus Planktophila versatilis.
KEGG pathway pvs04122
Class: Genetic Information Processing > Folding, sorting and degradation
